AGORA2 Achromobacter xylosoxidans ERR2221245: NAD metabolism
Organism: Achromobacter xylosoxidans ERR2221245
20 reactions and 15 genes.

1. L-aspartate oxidase, EC 1.4.3.16
   L-aspartate + H2O + O2 => Hydrogen peroxide + Ammonium + Oxaloacetate  (cytosol)
   Genes: ERR2221245.contigs.RAST.CDS.1422
   MetaNetX MNXR81763

2. L-aspartate oxidase, EC 1.4.3.16
   L-aspartate + NAD+ => 2 H+ + Iminoaspartate + NADH  (cytosol)
   Genes: ERR2221245.contigs.RAST.CDS.4501
   MetaNetX MNXR68417

3. quinolinate synthase, EC 4.1.99.-
   Dihydroxyacetone phosphate + Iminoaspartate => 2 H2O + phosphate + quinolinate(2-)  (cytosol)
   Genes: ERR2221245.contigs.RAST.CDS.1421
   MetaNetX MNXR84092

4. Nicotinate-Nucleotide Diphosphorylase (Carboxylating), EC 2.4.2.19
   2 H+ + 5-Phospho-alpha-D-ribose 1-diphosphate + quinolinate(2-) => CO2 + Nicotinate D-ribonucleotide + Diphosphate  (cytosol)
   Genes: ERR2221245.contigs.RAST.CDS.771
   Rhea 12736; KEGG R03348; MetaNetX MNXR101980

5. Nicotinate-Nucleotide Adenylyltransferase, EC 2.7.7.1, 2.7.7.18
   ATP + H+ + Nicotinate D-ribonucleotide => Deamino-NAD+ + Diphosphate  (cytosol)
   Genes: ERR2221245.contigs.RAST.CDS.1917
   Rhea 22863; KEGG R03005; MetaNetX MNXR101978

6. NAD synthase (nh3), EC 6.3.1.5, 6.3.5.1
   ATP + Deamino-NAD+ + Ammonium => AMP + H+ + NAD+ + Diphosphate  (cytosol)
   Genes: ERR2221245.contigs.RAST.CDS.1029
   Rhea 21191; KEGG R00189; MetaNetX MNXR101897

7. NAD Synthase (Glutamine-Hydrolysing), EC 6.3.5.1
   ATP + Deamino-NAD+ + L-glutamine + H2O => AMP + L-glutamate + H+ + NAD+ + Diphosphate  (cytosol)
   Genes: ERR2221245.contigs.RAST.CDS.1029
   Rhea 24387; KEGG R00257; MetaNetX MNXR97678

8. Nicotinate-nucleotide dimethylbenzimidazole phosphoribosyltransferase, EC 2.4.2.21
   5,6-Dimethylbenzimidazole + Nicotinate D-ribonucleotide => N1-(5-Phospho-alpha-D-ribosyl)-5,6-dimethylbenzimidazole + H+ + Nicotinate  (cytosol)
   MetaNetX MNXR3837

9. NAPRTase, EC 2.4.2.11
   H+ + Nicotinate + 5-Phospho-alpha-D-ribose 1-diphosphate => Nicotinate D-ribonucleotide + Diphosphate  (cytosol)
   Genes: ERR2221245.contigs.RAST.CDS.4824
   MetaNetX MNXR101910

10. Nicotinate D-Ribonucleotide Phosphohydrolase, EC 3.1.3.-, 3.1.3.5
   H2O + Nicotinate D-ribonucleotide => Nicotinate D-ribonucleoside + phosphate  (cytosol)
   Genes: ERR2221245.contigs.RAST.CDS.1398
   Rhea 30938; KEGG R03346; MetaNetX MNXR102027

11. nucleotide phosphatase, EC 2.4.2.1
   H+ + Nicotinate + alpha-D-Ribose 1-phosphate <=> Nicotinate D-ribonucleoside + phosphate  (cytosol)
   Genes: ERR2221245.contigs.RAST.CDS.6100
   MetaNetX MNXR3856

12. L-aspartate oxidase, EC 1.4.3.16
   L-aspartate + Fumarate => H+ + Iminoaspartate + Succinate  (cytosol)

13. L-aspartate oxidase, EC 1.4.3.16
   L-aspartate + O2 => Hydrogen peroxide + H+ + Iminoaspartate  (cytosol)
   Genes: ERR2221245.contigs.RAST.CDS.1422
   MetaNetX MNXR81767

14. L-aspartate:nad[c]P+ oxidoreductase (deaminating), EC 1.4.1.21
   L-aspartate + NADP+ => 2 H+ + Iminoaspartate + NADPH  (cytosol)
   Genes: ERR2221245.contigs.RAST.CDS.4501
   MetaNetX MNXR75066

15. NAD Kinase, EC 2.7.1.23
   ATP + NAD+ => ADP + H+ + NADP+  (cytosol)
   Genes: ERR2221245.contigs.RAST.CDS.4598
   Rhea 18632; KEGG R00104; MetaNetX MNXR101882

16. NAD kinase (dTTP), EC 2.7.1.23
   dTTP + NAD+ => dTDP + H+ + NADP+  (cytosol)
   Genes: ERR2221245.contigs.RAST.CDS.4598
   MetaNetX MNXR94325

17. Purine-Nucleoside Phosphorylase, EC 2.4.2.-, 2.4.2.1
   phosphate + N-Ribosylnicotinamide <=> H+ + Nicotinamide + alpha-D-Ribose 1-phosphate  (cytosol)
   Genes: ERR2221245.contigs.RAST.CDS.6100
   KEGG R02294; MetaNetX MNXR103048

18. Nicotinamide Ribotide (NMN) Synthetase, EC 2.4.2.12
   H+ + Nicotinamide + 5-Phospho-alpha-D-ribose 1-diphosphate => NMN + Diphosphate  (cytosol)
   Genes: ERR2221245.contigs.RAST.CDS.6055
   Rhea 16152; KEGG R01271; MetaNetX MNXR101911

19. nicotinamidase, EC 3.5.1.19
   H2O + Nicotinamide => Nicotinate + Ammonium  (cytosol)
   Genes: ERR2221245.contigs.RAST.CDS.2905
   MetaNetX MNXR83458

20. NAD(P) transhydrogenase (B-specific), EC 1.6.1.1
   NAD+ + NADPH <=> NADH + NADP+  (cytosol)
   Genes: (ERR2221245.contigs.RAST.CDS.5190 or ERR2221245.contigs.RAST.CDS.5189) or ERR2221245.contigs.RAST.CDS.5188
   MetaNetX MNXR3771

Genes: ERR2221245.contigs.RAST.CDS.1422, ERR2221245.contigs.RAST.CDS.4501, ERR2221245.contigs.RAST.CDS.4598, ERR2221245.contigs.RAST.CDS.1029, ERR2221245.contigs.RAST.CDS.4824, ERR2221245.contigs.RAST.CDS.6055, ERR2221245.contigs.RAST.CDS.2905, ERR2221245.contigs.RAST.CDS.1917, ERR2221245.contigs.RAST.CDS.771, ERR2221245.contigs.RAST.CDS.6100, ERR2221245.contigs.RAST.CDS.1398, ERR2221245.contigs.RAST.CDS.1421, ERR2221245.contigs.RAST.CDS.5190, ERR2221245.contigs.RAST.CDS.5189, ERR2221245.contigs.RAST.CDS.5188